# Amino acid metabolism > degradation > threonine

Organism: Solanum tuberosum
Source: MapMan bin assignment (PLAZA 5.0)

Amino acid metabolism > degradation > threonine > threonine aldolase (1):
LOC102577840

Amino acid metabolism > degradation > threonine > threonine dehydratase (4):
LOC102583664 LOC102592163 PGSC0003DMG400017604 TD

Identifier: 4.2.5
Parent bin: Amino acid metabolism > degradation
Child terms with annotated genes: Amino acid metabolism > degradation > threonine > threonine aldolase (1); Amino acid metabolism > degradation > threonine > threonine dehydratase (4)
